Organism: Homo sapiens
Evidence: text mining, prediction, high-throughput screens or automatic expansion of pathway diagrams; not curated as such by hand

Text-mined or predicted regulation:
1. Transcription factors without a cited paper, each regulates transcription of [this gene product]: CEBPA, CTCF, FOXA1, MITF, STAT1 [PAZAR, DoRothEA confidence D]

Intercellular roles and location: intracellular

Target: ETV3L
Identifier: Q6ZN32
Protein name: ETS translocation variant 3-like protein